MapMan bin: Protein translocation > nucleus > nucleocytoplasmic transport > cargo receptor activities > export karyopherin (XPO3/XPOT)
Species: Sorghum bicolor
Database: MapMan bin assignment (PLAZA 5.0)
Identifier: 23.5.1.2.11
Parent bin: Protein translocation > nucleus > nucleocytoplasmic transport > cargo receptor activities

Genes assigned to this bin (1):
- LOC8060675 (exportin-T)
